Isopentenyl diphosphate biosynthesis via DXP pathway in Cupriavidus lacunae

Class: Isoprenoid biosynthesis. Proteins placed by automatic annotation (unreviewed entries).

Sub-pathway: isopentenyl diphosphate from 1-deoxy-D-xylulose 5-phosphate
Step 1 of 6: 1-deoxy-D-xylulose-5-phosphate reductoisomerase (EC 1.1.1.267). Genes: dxr (DN412_18570, A0A370NT69)
  2-C-methyl-D-erythritol 4-phosphate + NADP(+) = 1-deoxy-D-xylulose 5-phosphate + NADPH + H(+) [RHEA:13717]
Step 2 of 6: 2-C-methyl-D-erythritol 4-phosphate cytidylyltransferase (EC 2.7.7.60). Genes: ispD (DN412_06585, A0A370NZL9)
  2-C-methyl-D-erythritol 4-phosphate + CTP + H(+) = 4-CDP-2-C-methyl-D-erythritol + diphosphate [RHEA:13429]
Step 3 of 6: 4-(cytidine 5'-diphospho)-2-C-methyl-D-erythritol kinase (EC 2.7.1.148). Genes: ispE (DN412_04480, A0A370P1F0)
  4-CDP-2-C-methyl-D-erythritol + ATP = 4-CDP-2-C-methyl-D-erythritol 2-phosphate + ADP + H(+) [RHEA:18437]
Step 4 of 6: 2-C-methyl-D-erythritol 2,4-cyclodiphosphate synthase (EC 4.6.1.12). Genes: ispF (DN412_06580, A0A370NZI1)
  4-CDP-2-C-methyl-D-erythritol 2-phosphate = 2-C-methyl-D-erythritol 2,4-cyclic diphosphate + CMP [RHEA:23864]
Step 5 of 6: (E)-4-hydroxy-3-methylbut-2-enyl-diphosphate synthase (flavodoxin) (EC 1.17.7.3). Genes: ispG (DN412_08945, A0A370NYT5)
  (2E)-4-hydroxy-3-methylbut-2-enyl diphosphate + oxidized [flavodoxin] + H2O + 2 H(+) = 2-C-methyl-D-erythritol 2,4-cyclic diphosphate + reduced [flavodoxin] [RHEA:43604]
Step 6 of 6: 4-hydroxy-3-methylbut-2-enyl diphosphate reductase (EC 1.17.7.4). Genes: ispH (DN412_19135, A0A370NSY0)
  isopentenyl diphosphate + 2 oxidized [2Fe-2S]-[ferredoxin] + H2O = (2E)-4-hydroxy-3-methylbut-2-enyl diphosphate + 2 reduced [2Fe-2S]-[ferredoxin] + 2 H(+) [RHEA:24488]
  dimethylallyl diphosphate + 2 oxidized [2Fe-2S]-[ferredoxin] + H2O = (2E)-4-hydroxy-3-methylbut-2-enyl diphosphate + 2 reduced [2Fe-2S]-[ferredoxin] + 2 H(+) [RHEA:24825]
Step 6 of 6: 4-hydroxy-3-methylbut-2-enyl diphosphate reductase (EC 1.17.7.4). Genes: ispH (DN412_01485, A0A370P308)
  dimethylallyl diphosphate + 2 oxidized [2Fe-2S]-[ferredoxin] + H2O = (2E)-4-hydroxy-3-methylbut-2-enyl diphosphate + 2 reduced [2Fe-2S]-[ferredoxin] + 2 H(+) [RHEA:24825]
  isopentenyl diphosphate + 2 oxidized [2Fe-2S]-[ferredoxin] + H2O = (2E)-4-hydroxy-3-methylbut-2-enyl diphosphate + 2 reduced [2Fe-2S]-[ferredoxin] + 2 H(+) [RHEA:24488]
